Valine, leucine and isoleucine degradation - Actinoplanes ianthinogenes
KEGG pathway aih00280
Organism: Actinoplanes ianthinogenes (Prokaryotes > Bacteria > Actinomycetota > Actinoplanes)
Projected from a reference pathway through KEGG orthologs, so not all of it need apply to this organism.
Class: Metabolism > Amino acid metabolism

## Leucine degradation, leucine => acetoacetate + acetyl-CoA (module M00036, partly present)
1) L-Leucine <=> 4-Methyl-2-oxopentanoate. L-Leucine + 2-Oxoglutarate <=> 4-Methyl-2-oxopentanoate + L-Glutamate (R01090, EC 2.6.1.42). Catalysed by branched-chain amino acid aminotransferase: Aiant_32020, ilvE1 (Aiant_51720), ilvE (Aiant_66410).
2) 4-Methyl-2-oxopentanoate + Enzyme N6-(lipoyl)lysine => [Dihydrolipoyllysine-residue (2-methylpropanoyl)transferase] S-(3-methylbutanoyl)dihydrolipoyllysine. 4-Methyl-2-oxopentanoate + Thiamin diphosphate <=> 3-Methyl-1-hydroxybutyl-ThPP + CO2 (R07601, EC 1.2.4.4). Catalysed by 2-oxoisovalerate dehydrogenase E1 component subunit alpha: pdhA (Aiant_43670), Aiant_90980; 2-oxoisovalerate dehydrogenase E1 component subunit beta: Aiant_43660, Aiant_90970; 2-oxoisovalerate dehydrogenase E1 component: Aiant_57780. Then: 3-Methyl-1-hydroxybutyl-ThPP + Enzyme N6-(lipoyl)lysine <=> [Dihydrolipoyllysine-residue (2-methylpropanoyl)transferase] S-(3-methylbutanoyl)dihydrolipoyllysine + Thiamin diphosphate (R07602, EC 1.2.4.4). Catalysed by 2-oxoisovalerate dehydrogenase E1 component subunit alpha: pdhA, Aiant_90980; 2-oxoisovalerate dehydrogenase E1 component subunit beta: Aiant_43660, Aiant_90970; 2-oxoisovalerate dehydrogenase E1 component: Aiant_57780.
3) [Dihydrolipoyllysine-residue (2-methylpropanoyl)transferase] S-(3-methylbutanoyl)dihydrolipoyllysine => 3-Methylbutanoyl-CoA + Enzyme N6-(dihydrolipoyl)lysine. 3-Methylbutanoyl-CoA + Enzyme N6-(dihydrolipoyl)lysine <=> CoA + [Dihydrolipoyllysine-residue (2-methylpropanoyl)transferase] S-(3-methylbutanoyl)dihydrolipoyllysine (R04097, EC 2.3.1.168). Catalysed by 2-oxoisovalerate dehydrogenase E2 component (dihydrolipoyl transacylase): Aiant_43650, Aiant_90960.
4) Enzyme N6-(dihydrolipoyl)lysine => Enzyme N6-(lipoyl)lysine. Enzyme N6-(dihydrolipoyl)lysine + NAD+ <=> Enzyme N6-(lipoyl)lysine + NADH + H+ (R07618, EC 1.8.1.4). Catalysed by dihydrolipoyl dehydrogenase: pdhD_2 (Aiant_58730), pdhD_3 (Aiant_64800).
5) From the product of step 3: 3-Methylbutanoyl-CoA => 3-Methylcrotonyl-CoA. 3-Methylbutanoyl-CoA + FAD <=> 3-Methylcrotonyl-CoA + FADH2 (R04095, EC 1.3.8.7). Catalysed by acyl-CoA dehydrogenase: acd_1 (Aiant_16970), acd_2 (Aiant_35130), acd_3 (Aiant_65880).
6) 3-Methylcrotonyl-CoA => 3-Methylglutaconyl-CoA. Reaction R04138. No gene is listed for this step.
7) 3-Methylglutaconyl-CoA <=> (S)-3-Hydroxy-3-methylglutaryl-CoA. (S)-3-Hydroxy-3-methylglutaryl-CoA <=> 3-Methylglutaconyl-CoA + H2O (R02085, EC 4.2.1.18). Catalysed by methylglutaconyl-CoA hydratase: paaG_4 (Aiant_56080).
8) (S)-3-Hydroxy-3-methylglutaryl-CoA => Acetoacetate. (S)-3-Hydroxy-3-methylglutaryl-CoA <=> Acetyl-CoA + Acetoacetate (R01360, EC 4.1.3.4). Catalysed by hydroxymethylglutaryl-CoA lyase: Aiant_43100.

## Propanoyl-CoA metabolism, propanoyl-CoA => succinyl-CoA (module M00741, partly present)
1) Propanoyl-CoA => (S)-Methylmalonyl-CoA. ATP + Propanoyl-CoA + HCO3- <=> ADP + Orthophosphate + (S)-Methylmalonyl-CoA (R01859, EC 6.4.1.3). Catalysed by acetyl-CoA/propionyl-CoA/long-chain acyl-CoA carboxylase, biotin carboxylase, biotin carboxyl carrier protein: Aiant_35810; acetyl-CoA/propionyl-CoA carboxylase carboxyl transferase subunit: Aiant_57650; propionyl-CoA/long-chain acyl-CoA carboxylase carboxyl transferase subunit: Aiant_35710.
2) (S)-Methylmalonyl-CoA <=> (R)-Methylmalonyl-CoA. (R)-Methylmalonyl-CoA <=> (S)-Methylmalonyl-CoA (R02765, EC 5.1.99.1). Catalysed by methylmalonyl-CoA/ethylmalonyl-CoA epimerase: mce (Aiant_32590).
3) (R)-Methylmalonyl-CoA <=> Succinyl-CoA (R00833, EC 5.4.99.2). Catalysed by methylmalonyl-CoA mutase, N-terminal domain: Aiant_35930.

## Further reactions
  L-Leucine <=> 4-Methyl-2-oxopentanoate. L-Leucine + H2O + NAD+ <=> 4-Methyl-2-oxopentanoate + Ammonia + NADH + H+ (R01088, EC 1.4.1.9). Catalysed by leucine dehydrogenase: Aiant_87620.
  3-Methyl-2-oxobutanoic acid + Thiamin diphosphate => 2-Methyl-1-hydroxypropyl-ThPP. 3-Methyl-2-oxobutanoic acid + Thiamin diphosphate <=> 2-Methyl-1-hydroxypropyl-ThPP + CO2 (R07599, EC 1.2.4.4). Catalysed by 2-oxoisovalerate dehydrogenase E1 component subunit alpha: pdhA, Aiant_90980; 2-oxoisovalerate dehydrogenase E1 component subunit beta: Aiant_43660, Aiant_90970; 2-oxoisovalerate dehydrogenase E1 component: Aiant_57780.
  2-Methyl-1-hydroxypropyl-ThPP + Enzyme N6-(lipoyl)lysine <=> [Dihydrolipoyllysine-residue (2-methylpropanoyl)transferase] S-(2-methylpropanoyl)dihydrolipoyllysine + Thiamin diphosphate (R07600, EC 1.2.4.4). Catalysed by 2-oxoisovalerate dehydrogenase E1 component subunit alpha: pdhA, Aiant_90980; 2-oxoisovalerate dehydrogenase E1 component subunit beta: Aiant_43660, Aiant_90970; 2-oxoisovalerate dehydrogenase E1 component: Aiant_57780.
  (S)-3-Methyl-2-oxopentanoic acid + Thiamin diphosphate => 2-Methyl-1-hydroxybutyl-ThPP. (S)-3-Methyl-2-oxopentanoic acid + Thiamin diphosphate <=> 2-Methyl-1-hydroxybutyl-ThPP + CO2 (R07603, EC 1.2.4.4). Catalysed by 2-oxoisovalerate dehydrogenase E1 component subunit alpha: pdhA, Aiant_90980; 2-oxoisovalerate dehydrogenase E1 component subunit beta: Aiant_43660, Aiant_90970; 2-oxoisovalerate dehydrogenase E1 component: Aiant_57780.
  Enzyme N6-(lipoyl)lysine + 2-Methyl-1-hydroxybutyl-ThPP => [Dihydrolipoyllysine-residue (2-methylpropanoyl)transferase] S-(2-methylbutanoyl)dihydrolipoyllysine + Thiamin diphosphate. 2-Methyl-1-hydroxybutyl-ThPP + Enzyme N6-(lipoyl)lysine <=> [Dihydrolipoyllysine-residue (2-methylpropanoyl)transferase] S-(2-methylbutanoyl)dihydrolipoyllysine + Thiamin diphosphate (R07604, EC 1.2.4.4). Catalysed by 2-oxoisovalerate dehydrogenase E1 component subunit alpha: pdhA, Aiant_90980; 2-oxoisovalerate dehydrogenase E1 component subunit beta: Aiant_43660, Aiant_90970; 2-oxoisovalerate dehydrogenase E1 component: Aiant_57780.
  [Dihydrolipoyllysine-residue (2-methylpropanoyl)transferase] S-(2-methylbutanoyl)dihydrolipoyllysine => (S)-2-Methylbutanoyl-CoA + Enzyme N6-(dihydrolipoyl)lysine. (S)-2-Methylbutanoyl-CoA + Enzyme N6-(dihydrolipoyl)lysine <=> CoA + [Dihydrolipoyllysine-residue (2-methylpropanoyl)transferase] S-(2-methylbutanoyl)dihydrolipoyllysine (R03174, EC 2.3.1.168). Catalysed by 2-oxoisovalerate dehydrogenase E2 component (dihydrolipoyl transacylase): Aiant_43650, Aiant_90960.
  (S)-2-Methylbutanoyl-CoA => 2-Methylbut-2-enoyl-CoA. (S)-2-Methylbutanoyl-CoA + Acceptor <=> 2-Methylbut-2-enoyl-CoA + Reduced acceptor (R03172, EC 1.3.8.5, 1.3.8.7). Catalysed by acyl-CoA dehydrogenase: acd_1, acd_2, acd_3; short-chain 2-methylacyl-CoA dehydrogenase: Aiant_43140.
  2-Methylbut-2-enoyl-CoA => (2S,3S)-3-Hydroxy-2-methylbutanoyl-CoA. (2S,3S)-3-Hydroxy-2-methylbutanoyl-CoA <=> 2-Methylbut-2-enoyl-CoA + H2O (R04204, EC 4.2.1.17). Catalysed by enoyl-CoA hydratase: Aiant_32380; 3-hydroxyacyl-CoA dehydrogenase / enoyl-CoA hydratase / 3-hydroxybutyryl-CoA epimerase: Aiant_70960.
  (2S,3S)-3-Hydroxy-2-methylbutanoyl-CoA <=> 2-Methylacetoacetyl-CoA. (2S,3S)-3-Hydroxy-2-methylbutanoyl-CoA + NAD+ <=> 2-Methylacetoacetyl-CoA + NADH + H+ (R04203, EC 1.1.1.35). Catalysed by 3-hydroxyacyl-CoA dehydrogenase / enoyl-CoA hydratase / 3-hydroxybutyryl-CoA epimerase: Aiant_70960.
  2-Methylacetoacetyl-CoA => Propanoyl-CoA + Acetyl-CoA. Propanoyl-CoA + Acetyl-CoA <=> CoA + 2-Methylacetoacetyl-CoA (R00927, EC 2.3.1.16). Catalysed by acetyl-CoA acyltransferase: atoB_2 (Aiant_18440), Aiant_18700, fadA_1 (Aiant_29080), fadA_3 (Aiant_87100).
  Acetyl-CoA <=> Acetoacetyl-CoA. 2 Acetyl-CoA <=> CoA + Acetoacetyl-CoA (R00238, EC 2.3.1.16, 2.3.1.9). Catalysed by acetyl-CoA C-acetyltransferase: atoB_1 (Aiant_13470), Aiant_16950, atoB_3 (Aiant_18680), Aiant_32580, atoB_4 (Aiant_51120), Aiant_70970, atoB_5 (Aiant_81110); acetyl-CoA acyltransferase: atoB_2, Aiant_18700, fadA_1, fadA_3.
  [Dihydrolipoyllysine-residue (2-methylpropanoyl)transferase] S-(2-methylpropanoyl)dihydrolipoyllysine => 2-Methylpropanoyl-CoA + Enzyme N6-(dihydrolipoyl)lysine. 2-Methylpropanoyl-CoA + Enzyme N6-(dihydrolipoyl)lysine <=> CoA + [Dihydrolipoyllysine-residue (2-methylpropanoyl)transferase] S-(2-methylpropanoyl)dihydrolipoyllysine (R02662, EC 2.3.1.168). Catalysed by 2-oxoisovalerate dehydrogenase E2 component (dihydrolipoyl transacylase): Aiant_43650, Aiant_90960.
  2-Methylpropanoyl-CoA => 2-Methylprop-2-enoyl-CoA. 2-Methylpropanoyl-CoA + Acceptor <=> 2-Methylprop-2-enoyl-CoA + Reduced acceptor (R02661, EC 1.3.8.5, 1.3.8.7). Catalysed by acyl-CoA dehydrogenase: acd_1, acd_2, acd_3; short-chain 2-methylacyl-CoA dehydrogenase: Aiant_43140.
  2-Methylprop-2-enoyl-CoA => (S)-3-Hydroxyisobutyryl-CoA. 2-Methylprop-2-enoyl-CoA + H2O <=> (S)-3-Hydroxyisobutyryl-CoA (R04224, EC 4.2.1.17). Catalysed by enoyl-CoA hydratase: Aiant_32380; 3-hydroxyacyl-CoA dehydrogenase / enoyl-CoA hydratase / 3-hydroxybutyryl-CoA epimerase: Aiant_70960.
  (S)-3-Hydroxyisobutyrate <=> (S)-Methylmalonate semialdehyde. (S)-3-Hydroxyisobutyrate + NAD+ <=> (S)-Methylmalonate semialdehyde + NADH + H+ (R05066, EC 1.1.1.31). Catalysed by 3-hydroxyisobutyrate dehydrogenase: Aiant_40650, Aiant_67510, Aiant_71780.
  (S)-Methylmalonate semialdehyde => Methylmalonate. (S)-Methylmalonate semialdehyde + NAD+ + H2O <=> Methylmalonate + NADH + H+ (R03869, EC 1.2.1.3). Catalysed by aldehyde dehydrogenase (NAD+): dhaS (Aiant_18370), Aiant_35190, Aiant_36110.
  3-Methylcrotonyl-CoA <=> 3-Hydroxyisovaleryl-CoA. 3-Hydroxyisovaleryl-CoA <=> 3-Methylcrotonyl-CoA + H2O (R04137, EC 4.2.1.17). Catalysed by enoyl-CoA hydratase: Aiant_32380; 3-hydroxyacyl-CoA dehydrogenase / enoyl-CoA hydratase / 3-hydroxybutyryl-CoA epimerase: Aiant_70960.
  Acetoacetate <=> Acetoacetyl-CoA. Succinyl-CoA + Acetoacetate <=> Succinate + Acetoacetyl-CoA (R00410, EC 2.8.3.5). Catalysed by 3-oxoacid CoA-transferase subunit A: Aiant_81090; 3-oxoacid CoA-transferase subunit B: Aiant_81100.
  Acetoacetate => Acetoacetyl-CoA. ATP + Acetoacetate + CoA <=> AMP + Diphosphate + Acetoacetyl-CoA (R01357, EC 6.2.1.16). Catalysed by acetoacetyl-CoA synthetase: Aiant_52140.
  L-Valine <=> 3-Methyl-2-oxobutanoic acid. L-Valine + 2-Oxoglutarate <=> 3-Methyl-2-oxobutanoic acid + L-Glutamate (R01214, EC 2.6.1.42). Catalysed by branched-chain amino acid aminotransferase: Aiant_32020, ilvE1, ilvE.
  L-Valine <=> 3-Methyl-2-oxobutanoic acid. L-Valine + H2O + NAD+ <=> 3-Methyl-2-oxobutanoic acid + Ammonia + NADH + H+ (R01434, EC 1.4.1.23, 1.4.1.9). Catalysed by leucine dehydrogenase: Aiant_87620; valine dehydrogenase (NAD+): Aiant_44210.
  2-Methyl-3-oxopropanoate => Propanoyl-CoA. 2-Methyl-3-oxopropanoate + CoA + NAD+ <=> Propanoyl-CoA + CO2 + NADH + H+ (R00922, EC 1.2.1.27). Catalysed by malonate-semialdehyde dehydrogenase (acetylating) / methylmalonate-semialdehyde dehydrogenase: mmsA_1 (Aiant_70470), mmsA_2 (Aiant_73900).
  L-Isoleucine <=> (S)-3-Methyl-2-oxopentanoic acid. L-Isoleucine + 2-Oxoglutarate <=> (S)-3-Methyl-2-oxopentanoic acid + L-Glutamate (R02199, EC 2.6.1.42). Catalysed by branched-chain amino acid aminotransferase: Aiant_32020, ilvE1, ilvE.
  L-3-Aminoisobutanoate <=> (S)-Methylmalonate semialdehyde. L-3-Aminoisobutanoate + 2-Oxoglutarate <=> (S)-Methylmalonate semialdehyde + L-Glutamate (R04188, EC 2.6.1.22). Catalysed by 4-aminobutyrate aminotransferase / (S)-3-amino-2-methylpropionate transaminase / 5-aminovalerate transaminase: Aiant_70630, gabT (Aiant_88180).

## Compounds on the reference map, across all species
Acetyl-CoA; Thiamin diphosphate; Succinyl-CoA; Propanoyl-CoA; L-Leucine; 3-Methyl-2-oxobutanoic acid; Acetoacetate; L-Valine; 4-Methyl-2-oxopentanoate; Acetoacetyl-CoA; 2-Methyl-3-oxopropanoate; (S)-3-Hydroxy-3-methylglutaryl-CoA; L-Isoleucine; 2-Methylpropanoyl-CoA; (S)-3-Methyl-2-oxopentanoic acid; (S)-Methylmalonyl-CoA; (R)-3-Amino-2-methylpropanoate; (R)-Methylmalonyl-CoA; Methylmalonate; 3-Methylbutanoyl-CoA; 3-Methylcrotonyl-CoA; 3-Methylglutaconyl-CoA; L-3-Aminoisobutanoate; 2-Methylacetoacetyl-CoA; 2-Methylbut-2-enoyl-CoA; 2-Methylprop-2-enoyl-CoA; (2S,3S)-3-Hydroxy-2-methylbutanoyl-CoA; Branched chain fatty acid; 3-Hydroxyisovaleryl-CoA; (S)-3-Hydroxyisobutyryl-CoA; (S)-3-Hydroxyisobutyrate; (S)-Methylmalonate semialdehyde; Enzyme N6-(lipoyl)lysine; Enzyme N6-(dihydrolipoyl)lysine; 3-Methyl-1-hydroxybutyl-ThPP; [Dihydrolipoyllysine-residue (2-methylpropanoyl)transferase] S-(3-methylbutanoyl)dihydrolipoyllysine; 2-Methyl-1-hydroxypropyl-ThPP; [Dihydrolipoyllysine-residue (2-methylpropanoyl)transferase] S-(2-methylpropanoyl)dihydrolipoyllysine; 2-Methyl-1-hydroxybutyl-ThPP; [Dihydrolipoyllysine-residue (2-methylpropanoyl)transferase] S-(2-methylbutanoyl)dihydrolipoyllysine; (S)-2-Methylbutanoyl-CoA; 3-Hydroxyisovalerate

## Related pathways
  Citrate cycle (TCA cycle); Pyrimidine metabolism; Valine, leucine and isoleucine biosynthesis; Propanoate metabolism; Terpenoid backbone biosynthesis; Biosynthesis of type II polyketide backbone
